AGORA2 Gardnerella vaginalis 00703Bmash: Cell wall biosynthesis
Organism: Gardnerella vaginalis 00703Bmash
35 reactions and 14 genes.
Reactions are grouped by the subsystem they have in other AGORA2 strains.

- N-Acetyl-beta-D-mannosaminyl-1,4-N-acetyl-D- glucosaminyldiphosphoundecaprenol + 45 CDPglycerol <=> 45 CMP + 45 H+ + Prenol-45n teichoic acid in the cytoplasm. CDP-glycerol polyglycerophosphate glycerophosphotransferase, no gene assigned.
- 45 D-alanine + 45 ATP + Prenol-45n teichoic acid => 45 AMP + 45 H2O + 45 Diphosphate + Prenol-45n teichoic acid-alanine substituted in the cytoplasm. D-alanine-polyphosphoribitol ligase, no gene assigned.
- Peptidoglycan polymer (n-1 subunits) + Prenol-45n teichoic acid-alanine substituted <=> glycerol teichoic acid (n=45), linked, D-ala substituted + Undecaprenyl phosphate in the cytoplasm. Teichoic acid D-alanine substituted export, no gene assigned.
- UDP-N-acetyl-alpha-D-glucosamine(2-) + Undecaprenyl phosphate => UMP + Undecaprenyl diphospho N-acetyl-glucosamine in the cytoplasm. UDP-N-acetylglucosamine:undecaprenylphosphate N-acetylglucosamine -1-phosphate transferase (EC 2.7.8.33), encoded by NG75_RS04490.
- H2O + 30 UDP-N-acetyl-D-galactosamine(2-) + 30 UDPglucose <=> minor teichoic acid (acetylgalactosamine glucose phosphate, n=30) + 30 UDP + 30 UMP in the cytoplasm. Minor teichoic acid synthesis (n=30), no gene assigned.
- UDP-N-acetylmuramoyl-L-alanyl-gamma-D-glutamyl-L-lysyl-D-alanyl-D-alanine + Undecaprenyl phosphate => Undecaprenyl-diphospho-N-acetylmuramoyl-L-alanyl-gamma-D-glutamyl-L-lysyl-D-alanyl-D-alanine + UMP in the cytoplasm. phospho-N-acetylmuramoyl-pentapeptide-transferase (gamma-glutamate) (EC 2.7.8.13), encoded by NG75_RS05635.
- Undecaprenyl-diphospho-N-acetylmuramoyl-L-alanyl-gamma-D-glutamyl-L-lysyl-D-alanyl-D-alanine + UDP-N-acetyl-alpha-D-glucosamine(2-) => H+ + Undecaprenyl-diphospho-N-acetylmuramoyl-(N-acetylglucosamine)-L-alanyl-gamma-D-glutamyl-L-lysyl-D-alanyl-D-alanine + UDP in the cytoplasm. UDP-N-acetylglucosamine-N-acetylmuramyl-(pentapeptide)pyrophosphoryl-undecaprenol N-acetylglucosamine transferase (EC 2.4.1.227), encoded by NG75_RS05620.
- ATP + Ammonium + Undecaprenyl-diphospho-N-acetylmuramoyl-(N-acetylglucosamine)-L-alanyl-gamma-D-glutamyl-L-lysyl-D-alanyl-D-alanine => ADP + H+ + phosphate + Undecaprenyl-diphospho-N-acetylmuramoyl-(N-acetylglucosamine)-L-alanyl-D-isoglutaminyl-L-lysyl-D-alanyl-D-alanine in the cytoplasm. glutamine synthetase (uaaGgla) (EC 6.3.1.2), encoded by NG75_RS05125 or NG75_RS05835.
- Undecaprenyl phosphate + UDP-N-acetylmuramoyl-L-alanyl-D-glutamyl-meso-2,6-diaminopimeloyl-D-alanyl-D-alanine => Undecaprenyl-diphospho-N-acetylmuramoyl-L-alanyl-D-glutamyl-meso-2,6-diaminopimeloyl-D-alanyl-D-alanine + UMP in the cytoplasm. phospho-N-acetylmuramoyl-pentapeptide-transferase (meso-2,6-diaminopimelate) (EC 2.7.8.13), encoded by NG75_RS05635.
- UDP-N-acetyl-alpha-D-glucosamine(2-) + Undecaprenyl-diphospho-N-acetylmuramoyl-L-alanyl-D-glutamyl-meso-2,6-diaminopimeloyl-D-alanyl-D-alanine => H+ + Undecaprenyl-diphospho-N-acetylmuramoyl-(N-acetylglucosamine)-L-ala-D-glu-meso-2,6-diaminopimeloyl-D-ala-D-ala + UDP in the cytoplasm. UDP-N-acetylglucosamine-N-acetylmuramyl-(pentapeptide)pyrophosphoryl-undecaprenol N-acetylglucosamine transferase (EC 2.4.1.227), encoded by NG75_RS05620.
- ATP + Ammonium + Undecaprenyl-diphospho-N-acetylmuramoyl-(N-acetylglucosamine)-L-ala-D-glu-meso-2,6-diaminopimeloyl-D-ala-D-ala => ADP + H+ + phosphate + Undecaprenyl-diphospho-N-acetylmuramoyl-(N-acetylglucosamine)-L-alanyl-D-glutaminyl-meso-2,6-diaminopimeloyl-D-alanyl-D-alanine in the cytoplasm. glutamine synthetase (uaagmda) (EC 6.3.1.2), encoded by NG75_RS05125 or NG75_RS05835.
- Peptidoglycan polymer (n-1 subunits) + H+ + Undecaprenyl-diphospho-N-acetylmuramoyl-(N-acetylglucosamine)-L-ala-D-glu-meso-2,6-diaminopimeloyl-D-ala-D-ala => Peptidoglycan polymer (n subunits) + CO2 + Undecaprenyl diphosphate in the cytoplasm. Peptidoglycan subunit synthesis, encoded by NG75_RS02440 or NG75_RS01355.
- H2O + Undecaprenyl diphosphate => H+ + phosphate + Undecaprenyl phosphate in the cytoplasm. undecaprenyl-diphosphatase (EC 3.6.1.27), no gene assigned.
- Peptidoglycan polymer (n-1 subunits) + Prenol-45n teichoic acid-glucose substituted <=> glycerol teichoic acid (n=45), linked, glucose substituted + Undecaprenyl phosphate in the cytoplasm. Teichoic acid glucose substituted export, no gene assigned.
- Peptidoglycan polymer (n-1 subunits) + Prenol-45n teichoic acid <=> glycerol teichoic acid (n=45), linked, unsubstituted + Undecaprenyl phosphate in the cytoplasm. Teichoic acid unsubstituted export, no gene assigned.
- Prenol-45n teichoic acid + 45 UDPglucose <=> 45 H+ + Prenol-45n teichoic acid-glucose substituted + 45 UDP in the cytoplasm. Polyglycerol-phosphate alpha-glucosyltransferase, no gene assigned.
- Acetyl-CoA + D-Glucosamine 1-phosphate => N-Acetyl-D-glucosamine 1-phosphate + CoA + H+ in the cytoplasm. glucosamine-1-phosphate N-acetyltransferase (EC 2.3.1.157), encoded by NG75_RS04620 and NG75_RS04620.
- ATP + Ammonium + Undecaprenyl-diphospho-N-acetylmuramoyl-(N-acetylglucosamine)-L-alanyl-D-glutamyl-L-lysyl-D-alanyl-D-alanine => ADP + H+ + phosphate + Undecaprenyl-diphospho-N-acetylmuramoyl-(N-acetylglucosamine)-L-alanyl-D-glutaminyl-L-lysyl-D-alanyl-D-alanine in the cytoplasm. glutamine synthetase (uaaAgld) (EC 6.3.1.2), encoded by NG75_RS05125 or NG75_RS05835.
- D-Glucosamine 1-phosphate <=> D-Glucosamine 6-phosphate in the cytoplasm. phosphoglucosamine mutase (EC 5.4.2.10), encoded by NG75_RS05845.
- dTDP-4-dehydro-6-deoxy-alpha-D-glucose(2-) => dTDP-4-dehydro-6-deoxy-L-mannose(2-) in the cytoplasm. DTDP-4-Dehydrorhamnose 3, 5-Epimerase (EC 5.1.3.13), encoded by NG75_RS06045.
- Myristoyllipoteichoic acid (n=24), linked, unsubstituted + 24 UDP-N-acetyl-alpha-D-glucosamine(2-) <=> 24 H+ + Myristoyllipoteichoic acid (n=24), linked, N-acetyl-D-glucosamine + 24 UDP in the cytoplasm. myristoyl-lipoteichoic acid synthesis (n=24), linked, N-acetylglucosamine substituted (EC 2.7.8.-), encoded by NG75_RS04490.
- Palmitoyllipoteichoic acid (n=24), linked, unsubstituted + 24 UDP-N-acetyl-alpha-D-glucosamine(2-) <=> 24 H+ + Palmitoyllipoteichoic acid (n=24), linked, N-acetyl-D-glucosamine + 24 UDP in the cytoplasm. palmitoyl-lipoteichoic acid synthesis (n=24), linked, N-acetylglucosamine substituted (EC 2.7.8.-), encoded by NG75_RS04490.
- Stearoyllipoteichoic acid (n=24), linked, unsubstituted + 24 UDP-N-acetyl-alpha-D-glucosamine(2-) <=> 24 H+ + Stearoyllipoteichoic acid (n=24), linked, N-acetyl-D-glucosamine + 24 UDP in the cytoplasm. stearoyl-lipoteichoic acid synthesis (n=24), linked, N-acetylglucosamine substituted (EC 2.7.8.-), encoded by NG75_RS04490.
- Anteisopentadecanoyllipoteichoic acid (n=24), linked, unsubstituted + 24 UDP-N-acetyl-alpha-D-glucosamine(2-) <=> Anteisopentadecanoyllipoteichoic acid (n=24), linked, N-acetyl-D-glucosamine + 24 H+ + 24 UDP in the cytoplasm. anteisopentadecanoyl-lipoteichoic acid synthesis (n=24), linked, N-acetylglucosamine substituted (EC 2.7.8.-), encoded by NG75_RS04490.
- Anteisoheptadecanoyllipoteichoic acid (n=24), linked, unsubstituted + 24 UDP-N-acetyl-alpha-D-glucosamine(2-) <=> Anteisoheptadecanoyllipoteichoic acid (n=24), linked, N-acetyl-D-glucosamine + 24 H+ + 24 UDP in the cytoplasm. anteisoheptadecanoyl-lipoteichoic acid synthesis (n=24), linked, N-acetylglucosamine substituted (EC 2.7.8.-), encoded by NG75_RS04490.
- Isotetradecanoyllipoteichoic acid (n=24), linked, unsubstituted + 24 UDP-N-acetyl-alpha-D-glucosamine(2-) <=> 24 H+ + Isotetradecanoyllipoteichoic acid (n=24), linked, N-acetyl-D-glucosamine + 24 UDP in the cytoplasm. isotetradecanoyl-lipoteichoic acid synthesis (n=24), linked, N-acetylglucosamine substituted (EC 2.7.8.-), encoded by NG75_RS04490.
- Isopentadecanoyllipoteichoic acid (n=24), linked, unsubstituted + 24 UDP-N-acetyl-alpha-D-glucosamine(2-) <=> 24 H+ + Isopentadecanoyllipoteichoic acid (n=24), linked, N-acetyl-D-glucosamine + 24 UDP in the cytoplasm. isopentadecanoyl-lipoteichoic acid synthesis (n=24), linked, N-acetylglucosamine substituted (EC 2.7.8.-), encoded by NG75_RS04490.
- Isohexadecanoyllipoteichoic acid (n=24), linked, unsubstituted + 24 UDP-N-acetyl-alpha-D-glucosamine(2-) <=> 24 H+ + Isohexadecanoyllipoteichoic acid (n=24), linked, N-acetyl-D-glucosamine + 24 UDP in the cytoplasm. isohexadecanoyl-lipoteichoic acid synthesis (n=24), linked, N-acetylglucosamine substituted (EC 2.7.8.-), encoded by NG75_RS04490.
- Isoheptadecanoyllipoteichoic acid (n=24), linked, unsubstituted + 24 UDP-N-acetyl-alpha-D-glucosamine(2-) <=> 24 H+ + Isoheptadecanoyllipoteichoic acid (n=24), linked, N-acetyl-D-glucosamine + 24 UDP in the cytoplasm. isoheptadecanoyl-lipoteichoic acid synthesis (n=24), linked, N-acetylglucosamine substituted (EC 2.7.8.-), encoded by NG75_RS04490.
- H+ + NADPH + UDP-N-acetyl-3-O-(1-carboxyvinyl)-D-glucosamine => NADP+ + UDP-N-acetylmuramate in the cytoplasm. UDP-N-acetylenolpyruvoylglucosamine reductase (EC 1.1.1.158), encoded by NG75_RS01695.
- L-alanine + ATP + UDP-N-acetylmuramate => ADP + H+ + phosphate + UDP-N-acetylmuramoyl-L-alanine in the cytoplasm. UDP-N-acetylmuramoyl-L-alanine synthetase (EC 6.3.2.8), encoded by NG75_RS05615.
- ATP + D-Glutamate + UDP-N-acetylmuramoyl-L-alanine => ADP + H+ + phosphate + UDP-N-acetylmuramoyl-L-alanyl-D-glutamate in the cytoplasm. UDP-N-acetylmuramoyl-L-alanyl-D-glutamate synthetase (EC 6.3.2.9), encoded by NG75_RS05630.
- meso-2,6-Diaminoheptanedioate + ATP + UDP-N-acetylmuramoyl-L-alanyl-D-glutamate => ADP + H+ + phosphate + UDP-N-acetylmuramoyl-L-alanyl-D-gamma-glutamyl-meso-2,6-diaminopimelate in the cytoplasm. UDP-N-acetylmuramoyl-L-alanyl-D-glutamyl-meso-2,6-diaminopimelate synthetase (EC 6.3.2.13), encoded by NG75_RS05645.
- D-Alanyl-D-alanine + ATP + UDP-N-acetylmuramoyl-L-alanyl-D-gamma-glutamyl-meso-2,6-diaminopimelate => ADP + H+ + phosphate + UDP-N-acetylmuramoyl-L-alanyl-D-glutamyl-meso-2,6-diaminopimeloyl-D-alanyl-D-alanine in the cytoplasm. UDP-N-acetylmuramoyl-L-alanyl-D-glutamyl-meso-2,6-diaminopimeloyl-D-alanyl-D-alanine synthetase (EC 6.3.2.15), no gene assigned.
- Farnesyl diphosphate + 8 Isopentenyl diphosphate => 8 Diphosphate + Undecaprenyl diphosphate in the cytoplasm. Undecaprenyl diphosphate synthase (EC 2.5.1.31), no gene assigned.

Genes: NG75_RS04490, NG75_RS04620, NG75_RS05125, NG75_RS05835, NG75_RS05635, NG75_RS02440, NG75_RS01355, NG75_RS05845, NG75_RS06045, NG75_RS05645, NG75_RS05620, NG75_RS05630, NG75_RS05615, NG75_RS01695